Teichoic acid biosynthesis - Phenylobacterium zucineum
KEGG pathway pzu00552
Organism: Phenylobacterium zucineum (Prokaryotes > Bacteria > Alphaproteobacteria > Phenylobacterium)
The steps and any description are KEGG's general ones. This genome's genes are matched to them by orthology.
Class: Metabolism > Glycan biosynthesis and metabolism

Teichoic acids (TAs) are a class of cell surface glycopolymers found in the cell wall of Gram-positive bacteria. They are anionic polymers consisting of glycerol phosphate (GroP) or ribitol phosphate (RboP) repeat units linked by phosphodiester bonds. There are two types of teichoic acids: wall teichoic acid (WTA), which is attached to peptidoglycan by a disaccharide linkage unit, and lipoteichoic acid (LTA), which is attached to the plasma membrane by the Glc-DAG anchor. The repat units of both WTA and LTA may further be modified by glycosyl residues and/or D-alanine esters, generating structural variations.

Reactions:
di-trans,poly-cis-Undecaprenyl diphosphate => di-trans,poly-cis-Undecaprenyl phosphate. di-trans,poly-cis-Undecaprenyl diphosphate + H2O <=> di-trans,poly-cis-Undecaprenyl phosphate + Orthophosphate (R05627, EC 3.6.1.27). Catalysed by undecaprenyl-diphosphatase: bacA (PHZ_c0166).
